Isopentenyl diphosphate biosynthesis via DXP pathway in Psychrobacter sanguinis

Class: Isoprenoid biosynthesis. Proteins placed by automatic annotation (unreviewed entries).

Sub-pathway: isopentenyl diphosphate from 1-deoxy-D-xylulose 5-phosphate
Step 1 of 6: 1-deoxy-D-xylulose-5-phosphate reductoisomerase (EC 1.1.1.267). Genes: dxr (GB996_05925, A0A844M143)
  2-C-methyl-D-erythritol 4-phosphate + NADP(+) = 1-deoxy-D-xylulose 5-phosphate + NADPH + H(+) [RHEA:13717]
Step 2 of 6: 2-C-methyl-D-erythritol 4-phosphate cytidylyltransferase (EC 2.7.7.60). Genes: ispD (GB996_05255, A0A844LZV6)
  2-C-methyl-D-erythritol 4-phosphate + CTP + H(+) = 4-CDP-2-C-methyl-D-erythritol + diphosphate [RHEA:13429]
Step 3 of 6: 4-(cytidine 5'-diphospho)-2-C-methyl-D-erythritol kinase (EC 2.7.1.148). Genes: ispE (GB996_09825, A0A844M2B0)
  4-CDP-2-C-methyl-D-erythritol + ATP = 4-CDP-2-C-methyl-D-erythritol 2-phosphate + ADP + H(+) [RHEA:18437]
Step 4 of 6: 2-C-methyl-D-erythritol 2,4-cyclodiphosphate synthase (EC 4.6.1.12). Genes: ispF (GB996_03445, A0A844LYU2)
  4-CDP-2-C-methyl-D-erythritol 2-phosphate = 2-C-methyl-D-erythritol 2,4-cyclic diphosphate + CMP [RHEA:23864]
Step 5 of 6: (E)-4-hydroxy-3-methylbut-2-enyl-diphosphate synthase (flavodoxin) (EC 1.17.7.3). Genes: ispG (GB996_09440, A0A844M336)
  (2E)-4-hydroxy-3-methylbut-2-enyl diphosphate + oxidized [flavodoxin] + H2O + 2 H(+) = 2-C-methyl-D-erythritol 2,4-cyclic diphosphate + reduced [flavodoxin] [RHEA:43604]
Step 6 of 6: 4-hydroxy-3-methylbut-2-enyl diphosphate reductase (EC 1.17.7.4). Genes: ispH (GB996_00350, A0A844LWK0)
  isopentenyl diphosphate + 2 oxidized [2Fe-2S]-[ferredoxin] + H2O = (2E)-4-hydroxy-3-methylbut-2-enyl diphosphate + 2 reduced [2Fe-2S]-[ferredoxin] + 2 H(+) [RHEA:24488]
  dimethylallyl diphosphate + 2 oxidized [2Fe-2S]-[ferredoxin] + H2O = (2E)-4-hydroxy-3-methylbut-2-enyl diphosphate + 2 reduced [2Fe-2S]-[ferredoxin] + 2 H(+) [RHEA:24825]
